One subsystem of 2682456.3 (emmamglass/ProbioticsAndWomensHealth), a genome-scale metabolic model of Veillonella nakazawae: 11 reactions and 11 genes.
The model file names no subsystems; reactions are grouped by the subsystem or pathway that their identifiers have in BiGG, VMH, KEGG or MetaCyc, so a group may be only a fragment of its pathway.
Identifiers like gpi:GPICK_12615 are KEGG genes, often of other species, which seem to stand in for this genome's matching genes.

- Undecaprenylphosphate + UDP-L-Ara4FN + H+ <=> Undecaprenyl phosphate alpha-L-Ara4FN + UDP in the cytosol. Udp-4-Deoxy-4-Formamido-L-Arabinose:Undecaprenyl-Phosphate 4-Deoxy-4-Formamido-L-Arabinosyltransferase (EC 2.4.2.-, 2.7.8.30), encoded by gpi:GPICK_12615.
- Chitobiose + H2O <=> 2 N-Acetyl-beta-D-glucosamine in the cytosol. chitobiose N-acetylglucosaminohydrolase (EC 3.2.1.52), encoded by abra:BN85314460 or vdn:NCTC11831_01937 or vdn:NCTC11831_01985.
- D-Glucosamine phosphate <=> D-Glucosamine1-phosphate in the cytosol. Phosphoglucosamine Mutase (EC 5.4.2.10), encoded by vdn:NCTC11831_00281.
- D-Glucosamine1-phosphate + Acetyl-CoA => CoA + H+ + N-Acetyl-D-glucosamine1-phosphate in the cytosol. Glucosamine-1-Phosphate N-Acetyltransferase (EC 2.3.1.157), encoded by vdn:NCTC11831_01331.
- N-Acetyl-D-glucosamine1-phosphate + UTP <=> PPi + UDP-N-acetylglucosamine in the cytosol. Udp-N-Acetylglucosamine Diphosphorylase (EC 2.7.7.23), encoded by vdn:NCTC11831_01331.
- UDP-N-acetylglucosamine + Phosphoenolpyruvate => UDP-N-acetylglucosamine enolpyruvate + Phosphate in the cytosol. Phosphoenolpyruvate:Udp-N-Acetyl-D-Glucosamine 1-Carboxyvinyl-Transferase (EC 2.5.1.7), encoded by vdn:NCTC11831_01423.
- UDP-MurNAc + NADP <=> NADPH + H+ + UDP-N-acetylglucosamine enolpyruvate in the cytosol. UDP-N-acetylmuramate:NADP+ oxidoreductase (EC 1.1.1.158, 1.3.1.98), encoded by vdn:NCTC11831_00497.
- UDP-MurNAc + NAD <=> NADH + H+ + UDP-N-acetylglucosamine enolpyruvate in the cytosol. UDP-N-acetylmuramate:NADP+ oxidoreductase (EC 1.1.1.158, 1.3.1.98), encoded by vdn:NCTC11831_00497.
- UDP-N-acetylglucosamine <=> UDP-N-acetyl-D-mannosamine in the cytosol. UDP-N-acetyl-D-glucosamine 2-epimerase (EC 5.1.3.14), encoded by vdn:NCTC11831_01668.
- UDP-N-acetylglucosamine => UDP-2-acetamido-2,6-dideoxy-beta-L-arabino-4-hexulose + H2O in the cytosol. Udp-N-Acetylglucosamine Hydro-Lyase (Inverting; Udp-2-Acetamido-2,6-Dideoxy-Beta-L-Arabino-Hexos-4-Ulose-Forming) (EC 4.2.1.115), encoded by hmu:Hmuk_1471.
- UDP-L-Ara4O + L-Glutamate <=> UDP-L-Ara4N + 2-Oxoglutarate in the cytosol. rxn07474 (EC 2.6.1.87, 2.6.1.92), encoded by ded:DHBDCA_p2675.

Subsystem: Amino sugar and nucleotide sugar metabolism